Organism: Chitinophaga jiangningensis. Proteins placed by automatic annotation (unreviewed entries).

Member: dTDP-4-dehydrorhamnose 3,5-epimerase (EC 5.1.3.13). Genes: SAMN05444266_106105 (A0A1M7FDU3)
  dTDP-4-dehydro-6-deoxy-alpha-D-glucose = dTDP-4-dehydro-beta-L-rhamnose [RHEA:16969]
Member: dTDP-4-dehydrorhamnose reductase (EC 1.1.1.133). Genes: SAMN05444266_104458 (A0A1M7CSE6), SAMN05444266_106104 (A0A1M7FDU8)
  dTDP-beta-L-rhamnose + NADP(+) = dTDP-4-dehydro-beta-L-rhamnose + NADPH + H(+) [RHEA:21796]

Pathway: dTDP-L-rhamnose biosynthesis (carbohydrate biosynthesis) in Chitinophaga jiangningensis.
